Fluorobenzoate degradation - Methylovirgula sp. HY1
KEGG pathway mehy00364
Organism: Methylovirgula sp. HY1 (Prokaryotes > Bacteria > Alphaproteobacteria > Methylovirgula)
The steps and any description are KEGG's general ones. This genome's genes are matched to them by orthology.
Only part of this genome's gene assignments is listed here.
Class: Metabolism > Xenobiotics biodegradation and metabolism

[Reactions]
* 5-Fluoromuconolactone => 2-Maleylacetate. 5-Fluoromuconolactone + H2O <=> 2-Maleylacetate + Hydrofluoric acid (R08120, EC 3.1.1.45). Catalysed by carboxymethylenebutenolidase: clcD (MHY1_01755).
* 4-Fluoromuconolactone => 2-Maleylacetate. 4-Fluoromuconolactone + H2O <=> 2-Maleylacetate + Hydrofluoric acid (R08121, EC 3.1.1.45). Catalysed by carboxymethylenebutenolidase: clcD.
